Pathway: Pantothenate and CoA biosynthesis - Dipodomys merriami (Merriam's kangaroo rat)
KEGG pathway dmer00770
Organism: Dipodomys merriami (Merriam's kangaroo rat) (Eukaryotes > Animals > Mammals > Rodents)
Derived from the reference map by orthology, which does not show that the pathway is active here.
Only part of this genome's gene assignments is listed here.
Class: Metabolism > Metabolism of cofactors and vitamins

## Coenzyme A biosynthesis, pantothenate => CoA (module M00120, complete in this genome)
Step 1: Pantothenate => D-4'-Phosphopantothenate. ATP + Pantothenate <=> ADP + D-4'-Phosphopantothenate (R03018, EC 2.7.1.33). Catalysed by type II pantothenate kinase: Pank3 (138808019), Pank2 (138816776).
Step 2: D-4'-Phosphopantothenate => (R)-4'-Phosphopantothenoyl-L-cysteine. ATP + D-4'-Phosphopantothenate + L-Cysteine <=> AMP + Diphosphate + (R)-4'-Phosphopantothenoyl-L-cysteine (R04230, EC 6.3.2.51). Catalysed by phosphopantothenate---cysteine ligase (ATP): 138803462, Ppcs (138823675).
Step 3: (R)-4'-Phosphopantothenoyl-L-cysteine => Pantetheine 4'-phosphate. (R)-4'-Phosphopantothenoyl-L-cysteine <=> Pantetheine 4'-phosphate + CO2 (R03269, EC 4.1.1.36). Catalysed by phosphopantothenoylcysteine decarboxylase: Ppcdc (138841901).
Step 4: Pantetheine 4'-phosphate <=> Dephospho-CoA. ATP + Pantetheine 4'-phosphate <=> Diphosphate + Dephospho-CoA (R03035, EC 2.7.7.3). Catalysed by phosphopantetheine adenylyltransferase / dephospho-CoA kinase: Coasy (138830983).
Step 5: Dephospho-CoA => CoA. ATP + Dephospho-CoA <=> ADP + CoA (R00130, EC 2.7.1.24). Catalysed by phosphopantetheine adenylyltransferase / dephospho-CoA kinase: Coasy.

## Pyrimidine degradation, uracil => beta-alanine, thymine => 3-aminoisobutanoate (module M00046, complete in this genome)
Step 1: Uracil <=> 5,6-Dihydrouracil. 5,6-Dihydrouracil + NADP+ <=> Uracil + NADPH + H+ (R00978, EC 1.3.1.2). Catalysed by dihydropyrimidine dehydrogenase (NADP+): Dpyd (138817299).
Step 2: 5,6-Dihydrouracil => 3-Ureidopropionate. 5,6-Dihydrouracil + H2O <=> 3-Ureidopropionate (R02269, EC 3.5.2.2). Catalysed by dihydropyrimidinase: Dpys (138805932).
Step 3: 3-Ureidopropionate => beta-Alanine. 3-Ureidopropionate + H2O <=> beta-Alanine + CO2 + Ammonia (R00905, EC 3.5.1.6). Catalysed by beta-ureidopropionase: Upb1 (138808332).
Step 4: New starting compound: Thymine => (R)-5,6-Dihydrothymine. (R)-5,6-Dihydrothymine + NADP+ <=> Thymine + NADPH + H+ (R01415, EC 1.3.1.2). Catalysed by dihydropyrimidine dehydrogenase (NADP+): Dpyd.
Step 5: (R)-5,6-Dihydrothymine => (R)-3-Ureidoisobutyrate. (R)-5,6-Dihydrothymine + H2O <=> (R)-3-Ureidoisobutyrate (R03055, EC 3.5.2.2). Catalysed by dihydropyrimidinase: Dpys.
Step 6: (R)-3-Ureidoisobutyrate => (R)-3-Amino-2-methylpropanoate. (R)-3-Ureidoisobutyrate + H2O <=> (R)-3-Amino-2-methylpropanoate + CO2 + Ammonia (R04666, EC 3.5.1.6). Catalysed by beta-ureidopropionase: Upb1.

## Further reactions
L-Valine <=> 3-Methyl-2-oxobutanoic acid. L-Valine + 2-Oxoglutarate <=> 3-Methyl-2-oxobutanoic acid + L-Glutamate (R01214, EC 2.6.1.42). Catalysed by branched-chain amino acid aminotransferase: Bcat2 (138812821), Bcat1 (138820133).
3-Aminopropanal => beta-Alanine. 3-Aminopropanal + NAD+ + H2O <=> beta-Alanine + NADH + H+ (R00904, EC 1.2.1.3). Catalysed by aldehyde dehydrogenase (NAD+): 138816180.
Pantetheine 4'-phosphate <=> Dephospho-CoA. Dephospho-CoA + H2O <=> Pantetheine 4'-phosphate + AMP (R03036, EC 3.6.1.9). Catalysed by ectonucleotide pyrophosphatase/phosphodiesterase family member 1/3: Enpp3 (138819415), Enpp1 (138819455).
Pantetheine => Pantetheine 4'-phosphate. ATP + Pantetheine <=> ADP + Pantetheine 4'-phosphate (R02971, EC 2.7.1.33). Catalysed by type II pantothenate kinase: Pank3, Pank2.
N-((R)-Pantothenoyl)-L-cysteine => (R)-4'-Phosphopantothenoyl-L-cysteine. ATP + N-((R)-Pantothenoyl)-L-cysteine <=> ADP + (R)-4'-Phosphopantothenoyl-L-cysteine (R04391, EC 2.7.1.33). Catalysed by type II pantothenate kinase: Pank3, Pank2.

## Modules complete in this genome
Pyrimidine degradation, uracil => beta-alanine, thymine => 3-aminoisobutanoate (M00046)
Coenzyme A biosynthesis, pantothenate => CoA (M00120)
